One subsystem of 701042.4 (emmamglass/ProbioticsAndWomensHealth), a genome-scale metabolic model of Mycobacterium marseillense: 11 reactions and 11 genes.
The model file names no subsystems; reactions are grouped by the subsystem or pathway that their identifiers have in BiGG, VMH, KEGG or MetaCyc, so a group may be only a fragment of its pathway.
Identifiers like sco:SCO6058 are KEGG genes, often of other species, which seem to stand in for this genome's matching genes.

1. 5-Amino-6-(5-Phosphoribitylamino)Uracil:Nadp+ 1'-Oxidoreductase, EC 1.1.1.193
   5-Amino-6--5-phosphoribitylaminouracil + NADP ⇌ 5-Amino-6--5-phosphoribosylaminouracil + NADPH + H+  (cytosol)
   Genes: sco:SCO6058 or mmal:CKJ54_14965

2. 5-amino-6-(5-phosphoribitylamino)uracil phosphatase, EC 3.1.3.-, 3.1.3.104
   H2O + 5-Amino-6--5-phosphoribitylaminouracil → Phosphate + 4--1-D-Ribitylamino-5-aminouracil  (cytosol)
   Genes: erm:EYR00_04730 or bri:FDF13_01960

3. 5-amino-6-(D-ribitylamino)uracil butanedionetransferase, EC 2.5.1.78
   3-4-dihydroxy-2-butanone4-phosphate + 4--1-D-Ribitylamino-5-aminouracil → 2 H2O + Phosphate + H+ + 6-7-Dimethyl-8--1-D-ribityllumazine  (cytosol)
   Genes: mmal:CKJ54_14940

4. 6,7-Dimethyl-8-(1-D-ribityl)lumazine:6,7-dimethyl-8-(1-D-ribityl), EC 2.5.1.9
   2 6-7-Dimethyl-8--1-D-ribityllumazine + H+ → Riboflavin + 4--1-D-Ribitylamino-5-aminouracil  (cytosol)
   Genes: mmal:CKJ54_14950

5. ATP:riboflavin 5'-phosphotransferase, EC 2.7.1.26
   ATP + Riboflavin ⇌ ADP + FMN  (cytosol)
   Genes: mmal:CKJ54_16480 or sbr:SY1_23010

6. Fmn Hydrolase, EC 3.1.3.-, 3.1.3.102, 3.1.3.2
   H2O + FMN → Phosphate + H+ + Riboflavin  (cytosol)
   Genes: erm:EYR00_04730

7. ATP:FMN adenylyltransferase, EC 2.7.7.2
   ATP + FMN → PPi + FAD  (cytosol)
   Genes: mig:Metig_0700 or mmal:CKJ54_16480 or sbr:SY1_23010

8. GTP 7,8-8,9-dihydrolase (diphosphate-forming), EC 3.5.4.25
   3 H2O + GTP → 2,5-Diamino-6-(5'-phosphoribosylamino)-4-pyrimidineone + PPi + Formate + 3 H+  (cytosol)
   Genes: arn:CGK93_10245 or mmal:CKJ54_14945

9. 2,5-Diamino-6-hydroxy-4-(5-phosphoribosylamino)-pyrimidine 2-aminohydrolase, EC 3.5.4.26
   H2O + H+ + 2,5-Diamino-6-(5'-phosphoribosylamino)-4-pyrimidineone → NH3 + 5-Amino-6--5-phosphoribosylaminouracil  (cytosol)
   Genes: mmal:CKJ54_14965

10. 3,4-Dihydroxy-2-butanone 4-phosphate synthase, EC 4.1.99.12
   D-Ribulose5-phosphate → Formate + H+ + 3-4-dihydroxy-2-butanone4-phosphate  (cytosol)
   Genes: mmal:CKJ54_14945

11. Hydroquinone:oxygen oxidoreductase, EC 1.14.18.1
   O2 + 2 Quinol → 2 Chinone + 2 H2O  (cytosol)

Genes: sco:SCO6058, mmal:CKJ54_14965, mmal:CKJ54_14950, erm:EYR00_04730, bri:FDF13_01960, mmal:CKJ54_14940, arn:CGK93_10245, mmal:CKJ54_14945, mig:Metig_0700, mmal:CKJ54_16480, sbr:SY1_23010

Subsystem: Riboflavin metabolism